XMP biosynthesis via de novo pathway in Mycolicibacterium canariasense

Class: Purine metabolism. Proteins placed by automatic annotation (unreviewed entries).

Sub-pathway: XMP from IMP
Step 1 of 1: IMP dehydrogenase (EC 1.1.1.205). Genes: guaB (RMCC_6176, A0A100WJF7)
  IMP + NAD(+) + H2O = XMP + NADH + H(+) [RHEA:11708]
